Ribosome 50S subunit in Chitiniphilus CD1

Genome GCF_025642115.1 (Betaproteobacteria); 33 of 33 orthologous groups present.

- RplA, Ribosomal protein L1 (COG0081): N8I74_RS05880 (WP_263125928.1, 231 aa)
- RplB, Ribosomal protein L2 (COG0090): N8I74_RS05945 (WP_263125938.1, 277 aa)
- RplC, Ribosomal protein L3 (COG0087): N8I74_RS05930 (WP_263125936.1, 214 aa)
- RplD, Ribosomal protein L4 (COG0088): N8I74_RS05935 (WP_263126721.1, 206 aa)
- RplE, Ribosomal protein L5 (COG0094): N8I74_RS05990 (WP_263125946.1, 179 aa)
- RplF, Ribosomal protein L6P/L9E (COG0097): N8I74_RS06005 (WP_263125949.1, 177 aa)
- RplI, Ribosomal protein L9 (COG0359): N8I74_RS10380 (WP_263122964.1, 149 aa)
- RplJ, Ribosomal protein L10 (COG0244): N8I74_RS05885 (WP_263125929.1, 165 aa)
- RplK, Ribosomal protein L11 (COG0080): N8I74_RS05875 (WP_263125927.1, 143 aa)
- RplL, Ribosomal protein L7/L12 (COG0222): N8I74_RS05890 (WP_263125930.1, 124 aa)
- RplM, Ribosomal protein L13 (COG0102): N8I74_RS07610 (WP_263126283.1, 142 aa)
- RplN, Ribosomal protein L14 (COG0093): N8I74_RS05980 (WP_263125944.1, 122 aa)
- RplO, Ribosomal protein L15 (COG0200): N8I74_RS06025 (WP_263125953.1, 146 aa)
- RplP, Ribosomal protein L16/L10AE (COG0197): N8I74_RS05965 (WP_263125942.1, 138 aa)
- RplQ, Ribosomal protein L17 (COG0203): N8I74_RS06065 (WP_263125959.1, 130 aa)
- RplR, Ribosomal protein L18 (COG0256): N8I74_RS06010 (WP_263125950.1, 117 aa)
- RplS, Ribosomal protein L19 (COG0335): N8I74_RS06145 (WP_263125974.1, 126 aa)
- RplT, Ribosomal protein L20 (COG0292): N8I74_RS15915 (WP_263124099.1, 119 aa)
- RplU, Ribosomal protein L21 (COG0261): N8I74_RS03470 (WP_263126709.1, 103 aa)
- RplV, Ribosomal protein L22 (COG0091): N8I74_RS05955 (WP_263125940.1, 109 aa)
- RplW, Ribosomal protein L23 (COG0089): N8I74_RS05940 (WP_263125937.1, 101 aa)
- RplX, Ribosomal protein L24 (COG0198): N8I74_RS05985 (WP_263125945.1, 106 aa)
- RplY, Ribosomal protein L25 (general stress protein Ctc) (COG1825): N8I74_RS03835 (WP_263125601.1, 194 aa)
- RpmA, Ribosomal protein L27 (COG0211): N8I74_RS03475 (WP_263125534.1, 90 aa)
- RpmB, Ribosomal protein L28 (COG0227): N8I74_RS08860 (WP_263126533.1, 77 aa)
- RpmC, Ribosomal protein L29 (COG0255): N8I74_RS05970 (WP_263126722.1, 62 aa)
- RpmD, Ribosomal protein L30/L7E (COG1841): N8I74_RS06020 (WP_263125952.1, 61 aa)
- RpmE, Ribosomal protein L31 (COG0254): N8I74_RS08440 (WP_263126451.1, 86 aa)
- RpmF, Ribosomal protein L32 (COG0333): N8I74_RS16640 (WP_263124262.1, 59 aa)
- RpmG, Ribosomal protein L33 (COG0267): N8I74_RS08855 (WP_263126532.1, 51 aa)
- RpmH, Ribosomal protein L34 (COG0230): N8I74_RS19330 (WP_263124843.1, 44 aa)
- RpmI, Ribosomal protein L35 (COG0291): N8I74_RS15920 (WP_263124100.1, 65 aa)
- RpmJ, Ribosomal protein L36 (COG0257): N8I74_RS06040 (WP_018748524.1, 37 aa)
